A KEGG organism pathway
Organism: Staphylococcus caprae (Prokaryotes > Bacteria > Bacilli > Staphylococcus)
Projected from a reference pathway through KEGG orthologs, so not all of it need apply to this organism.

Genes:
* DWB96_10325: phosphopyruvate hydratase [K01689; EC 4.2.1.11]
* pnp (DWB96_08020): polyribonucleotide nucleotidyltransferase [K00962; EC 2.7.7.8]
* rnr (DWB96_10305): ribonuclease R [K12573; EC 3.1.13.1]
* DWB96_04265: DEAD/DEAH box helicase [K05592; EC 5.6.2.7]
* DWB96_06880: ATP-dependent DNA helicase RecQ [K03654; EC 5.6.2.4]
* recQ (DWB96_10625): DNA helicase RecQ [K03654; EC 5.6.2.4]
* DWB96_04070: transcription termination factor Rho [K03628]
* rny (DWB96_07955): ribonuclease Y [K18682; EC 3.1.-.-]
* DWB96_08010: RNase J family beta-CASP ribonuclease [K12574; EC 3.1.-.-]
* DWB96_09240: RNase J family beta-CASP ribonuclease [K12574; EC 3.1.-.-]
* pfkA (DWB96_05900): 6-phosphofructokinase [K00850; EC 2.7.1.11]
* DWB96_06410: molecular chaperone DnaK [K04043]
* groL (DWB96_04515): chaperonin GroEL [K04077; EC 5.6.1.7]
* hfq (DWB96_07865): RNA chaperone Hfq [K03666]
* DWB96_02390: RNA degradosome polyphosphate kinase [K00937; EC 2.7.4.1]

The pathway described above: RNA degradation - Staphylococcus caprae
KEGG pathway scar03018
Class: Genetic Information Processing > Folding, sorting and degradation
